Target: Nr0b2
Organism: Mus musculus (translated from human by orthology)
Evidence: text mining, prediction, high-throughput screens or automatic expansion of pathway diagrams; not curated as such by hand
Identifier: Q62227
Protein name: Nuclear receptor subfamily 0 group B member 2

Text-mined or predicted regulation:
1. Fgf15 (Fibroblast growth factor 15) acts on Nr0b2 [REACH, Sparser; PMID 21130162, 26634251, 29416063, 30521806]
2. Esrrg (Estrogen-related receptor gamma) induces transcription of Nr0b2 [ExTRI, GEREDB; PMID 11705994, 14627819]
3. Dnmt1 (DNA (cytosine-5)-methyltransferase 1) induces transcription of Nr0b2 [ExTRI; PMID 22362755]
4. Nfe2l2 (Nuclear factor erythroid 2-related factor 2) induces transcription of Nr0b2 [GEREDB; PMID 20930048]
5. Nr1h3 (Oxysterols receptor LXR-alpha) induces transcription of Nr0b2 [GEREDB; PMID 12554795]
6. Nr1i2 (Nuclear receptor subfamily 1 group I member 2) represses transcription of Nr0b2 [ExTRI, GEREDB; PMID 16455805]
7. Tbp (TATA-box-binding protein) regulates transcription of Nr0b2 [ENCODE-distal, PAZAR, DoRothEA confidence D; PMID 11030332]
8. Transcription factors without a cited paper, each regulates transcription of Nr0b2: Batf, Cebpb, Ctcf, E2f6, Egr1, Fos, Fosl1, Gata2, Hdac2, Hey1, Irf1, Junb, Mafk, Max, Myc, Rad21, Smarca4, Smc3, Spi1, Tal1, Yy1 [ENCODE-distal]; Fosl2, Hnf4g, Sp1, Tcf4 [ENCODE-proximal]; Foxa1, Jund [ENCODE-distal, ENCODE-proximal]; Hhex [ReMap, DoRothEA confidence D]
9. Phosphorylation at Ser26 by Fgf15 [REACH; PMID 21130162]
10. Phosphorylation at Thr58 by Fgf15 [REACH, Sparser; PMID 26634251, 29416063, 30521806]